Organism: Spiribacter salilacus. Proteins placed by automatic annotation (unreviewed entries).

Sub-pathway: (R)-lactate from methylglyoxal
Step 2 of 2: hydroxyacylglutathione hydrolase (EC 3.1.2.6). Genes: gloB (GH984_08685, A0A6N7QQT1)
  an S-(2-hydroxyacyl)glutathione + H2O = a 2-hydroxy carboxylate + glutathione + H(+) [RHEA:21864]

Pathway: methylglyoxal degradation (secondary metabolite metabolism) in Spiribacter salilacus.
